Organism: Drechmeria coniospora. Proteins placed by automatic annotation (unreviewed entries).

Other members. Genes: DCS_07321 (A0A151GE42), DCS_03633 (A0A151GHW6), DCS_03743 (A0A151GHZ4), DCS_03963 (A0A151GIN3), DCS_04449 (A0A151GK13), DCS_04586 (A0A151GKE1), DCS_04659 (A0A151GKM0), DCS_00638 (A0A151GR18), DCS_00802 (A0A151GRH4), DCS_01631 (A0A151GTP4), DCS_01772 (A0A151GU42), DCS_02148 (A0A151GV95), DCS_02333 (A0A151GVY7), DCS_02574 (A0A151GWM5), DCS_02941 (A0A151GXG8), DCS_03026 (A0A151GXW6), DCS_03273 (A0A151GYF2)

Pathway: glycosylphosphatidylinositol-anchor biosynthesis (glycolipid biosynthesis) in Drechmeria coniospora.
